Heme biosynthesis in Candidatus Planktophila lacus

Genome GCF_002287925.1 (Actinomycetota); 4 of 14 orthologous groups present.

- GlnS, Glutamyl-tRNA synthetase (COG0008; EC 6.1.1.17): A1s21148_RS02295 (WP_095670869.1, 490 aa)
- HemL, Glutamate-1-semialdehyde aminotransferase (COG0001; EC 5.4.3.8): A1s21148_RS00465 (WP_095670545.1, 452 aa), A1s21148_RS07035 (WP_095671870.1, 464 aa)
- HemN, Coproporphyrinogen III oxidase, SAM-dependent (COG0635; EC 1.3.98.3): A1s21148_RS02240 (WP_223299413.1, 372 aa)
- HemY, Protoporphyrinogen IX oxidase (COG1232; EC 1.3.3.4): A1s21148_RS04140 (WP_095671198.1, 388 aa)
Not found in this genome: HemA (COG0373), HemB (COG0113), HemC (COG0181), HemD (COG1587), HemE (COG0407), HemF (COG0408), FldA (COG0716), HemJ (COG1981), HemH (COG0276), CysG2 (COG1648)
